Gut microbiome atlas model msp_1014: Phenylalanine metabolism
Organism: unclassified Prevotella (metagenomic species pangenome msp_1014)
3 reactions.
The model file names no subsystems; reactions are grouped by the subsystem or pathway that their identifiers have in BiGG, VMH, KEGG or MetaCyc, so a group may be only a fragment of its pathway.

1. L-Phenylalanine:2-oxoglutarate aminotransferase, EC 2.6.1.1, 2.6.1.1, 2.6.1.9, 2.6.1.5, 2.6.1.57, 2.6.1.58, 2.6.1.9
   2-Oxoglutarate + L-Phenylalanine <-> L-Glutamate + Phenylpyruvate  (cytosol)

2. S-Adenosyl-L-methionine:caffeoyl-CoA 3-O-methyltransferase, EC 2.1.1.104
   S-Adenosyl-L-methionine + Caffeoyl-CoA -> S-Adenosyl-homocysteine + H+ + Feruloyl-CoA  (cytosol)

3. (S)-3-hydroxyacyl-CoA:NAD+ oxidoreductase, EC 1.1.1.35
   NADH + H+ + 3-Oxoadipyl-CoA -> NAD + (3S)-3-Hydroxyadipyl-CoA  (cytosol)